Cellular respiration > glycolysis > cytosolic glycolysis > phosphoglycerate kinase
Musa acuminata, MapMan bin assignment (PLAZA 5.0)

Identifier: 2.1.1.5
Parent bin: Cellular respiration > glycolysis > cytosolic glycolysis

Genes assigned to this bin (4):
Ma01_g19240, Ma05_g00310, Ma11_g16870, Ma08_g33800
